# Vitamin B6 metabolism - Alkalilimnicola ehrlichii
KEGG pathway aeh00750
Organism: Alkalilimnicola ehrlichii (Prokaryotes > Bacteria > other Gammaproteobacteria > Alkalilimnicola)
Derived from the reference map by orthology, which does not show that the pathway is active here.
Class: Metabolism > Metabolism of cofactors and vitamins

## Pyridoxal phosphate biosynthesis, erythrose-4P => pyridoxal-P (module M00124, partly present)
1) D-Erythrose 4-phosphate <=> 4-Phospho-D-erythronate. Reaction R01825. No gene is listed for this step.
2) 4-Phospho-D-erythronate <=> 2-Oxo-3-hydroxy-4-phosphobutanoate. Reaction R04210. No gene is listed for this step.
3) 2-Oxo-3-hydroxy-4-phosphobutanoate <=> O-Phospho-4-hydroxy-L-threonine. O-Phospho-4-hydroxy-L-threonine + 2-Oxoglutarate <=> 2-Oxo-3-hydroxy-4-phosphobutanoate + L-Glutamate (R05085, EC 2.6.1.52). Catalysed by phosphoserine aminotransferase: Mlg_0924.
4) O-Phospho-4-hydroxy-L-threonine => 2-Amino-3-oxo-4-phosphonooxybutyrate. O-Phospho-4-hydroxy-L-threonine + NAD+ <=> 2-Amino-3-oxo-4-phosphonooxybutyrate + NADH + H+ (R05681, EC 1.1.1.262). Catalysed by 4-hydroxythreonine-4-phosphate dehydrogenase: Mlg_0201.
5) 2-Amino-3-oxo-4-phosphonooxybutyrate => 3-Amino-2-oxopropyl phosphate. 2-Amino-3-oxo-4-phosphonooxybutyrate <=> 3-Amino-2-oxopropyl phosphate + CO2 (R07406, EC 1.1.1.262). Catalysed by 4-hydroxythreonine-4-phosphate dehydrogenase: Mlg_0201.
6) 3-Amino-2-oxopropyl phosphate => Pyridoxine phosphate. 3-Amino-2-oxopropyl phosphate + 1-Deoxy-D-xylulose 5-phosphate <=> Pyridoxine phosphate + Orthophosphate + 2 H2O (R05838, EC 2.6.99.2). Catalysed by pyridoxine 5-phosphate synthase: Mlg_1350.
7) Pyridoxine phosphate => Pyridoxal phosphate. Pyridoxine phosphate + Oxygen <=> Hydrogen peroxide + Pyridoxal phosphate (R00278, EC 1.4.3.5). Catalysed by pyridoxamine 5'-phosphate oxidase: Mlg_1988.

## Further reactions
- O-Phospho-4-hydroxy-L-threonine => 4-Hydroxy-L-threonine. O-Phospho-4-hydroxy-L-threonine + H2O <=> 4-Hydroxy-L-threonine + Orthophosphate (R05086, EC 4.2.3.1). Catalysed by threonine synthase: Mlg_1821.
- Pyridoxine <=> Pyridoxal. Pyridoxine + Oxygen <=> Pyridoxal + Hydrogen peroxide (R01711, EC 1.4.3.5). Catalysed by pyridoxamine 5'-phosphate oxidase: Mlg_1988.
- Pyridoxamine phosphate => Pyridoxal phosphate. Pyridoxamine phosphate + H2O + Oxygen <=> Pyridoxal phosphate + Ammonia + Hydrogen peroxide (R00277, EC 1.4.3.5). Catalysed by pyridoxamine 5'-phosphate oxidase: Mlg_1988.
- Pyridoxamine <=> Pyridoxal. Pyridoxamine + H2O + Oxygen <=> Pyridoxal + Ammonia + Hydrogen peroxide (R01710, EC 1.4.3.5). Catalysed by pyridoxamine 5'-phosphate oxidase: Mlg_1988.
